# Arachidonic acid metabolism - Pyxicephalus adspersus (African bullfrog)
KEGG pathway pads00590
Organism: Pyxicephalus adspersus (African bullfrog) (Eukaryotes > Animals > Amphibians > Anura)
Genes are placed on KEGG's reference pathway by orthology. The organism may not use every step.
Only part of this genome's gene assignments is listed here.
Class: Metabolism > Lipid metabolism

[Reactions]
* Phosphatidylcholine <=> Arachidonate. Phosphatidylcholine + H2O <=> 1-Acyl-sn-glycero-3-phosphocholine + Arachidonate (R01317, EC 3.1.1.4). Catalysed by secretory phospholipase A2: PLA2G12A (140326801), 140335995, PLA2G1B (140338606), PLA2G12B (140338829), 140341142, 140341454, PROCA1 (140343519); phospholipase B1, membrane-associated: PLB1 (140329916), 140342720; cytosolic phospholipase A2: 140341768, 140341858; calcium-independent phospholipase A2: PLA2G6 (140337399).
* Arachidonate => Prostaglandin G2. Arachidonate + 2 Oxygen <=> Prostaglandin G2 (R01590, EC 1.14.99.1). Catalysed by prostaglandin-endoperoxide synthase 1: PTGS1 (140343011); prostaglandin-endoperoxide synthase 2: PTGS2 (140336778).
* Prostaglandin G2 => Prostaglandin H2. Prostaglandin H2 + Acceptor + H2O <=> Prostaglandin G2 + Reduced acceptor (R00073, EC 1.14.99.1). Catalysed by prostaglandin-endoperoxide synthase 1: PTGS1; prostaglandin-endoperoxide synthase 2: PTGS2.
* Prostaglandin F2alpha => 15-Keto-prostaglandin F2alpha. Prostaglandin F2alpha + NAD+ <=> 15-Keto-prostaglandin F2alpha + NADH + H+ (R02683, EC 1.1.1.141). Catalysed by 15-hydroxyprostaglandin dehydrogenase (NAD): HPGD (140326983).
* Prostaglandin H2 <=> Prostaglandin E2 (R02265, EC 5.3.99.3). Catalysed by microsomal prostaglandin-E synthase 2: PTGES2 (140344945).
* Prostaglandin E2 => (5Z,13E)-11alpha-Hydroxy-9,15-dioxoprost-5,13-dienoate. Prostaglandin E2 + NAD+ <=> (5Z,13E)-11alpha-Hydroxy-9,15-dioxoprost-5,13-dienoate + NADH + H+ (R02580, EC 1.1.1.141). Catalysed by 15-hydroxyprostaglandin dehydrogenase (NAD): HPGD.
* (5Z,13E)-11alpha-Hydroxy-9,15-dioxoprost-5,13-dienoate => (5Z)-11alpha-Hydroxy-9,15-dioxoprostanoate. (5Z)-11alpha-Hydroxy-9,15-dioxoprostanoate + NAD+ <=> (5Z,13E)-11alpha-Hydroxy-9,15-dioxoprost-5,13-dienoate + NADH + H+ (R04556, EC 1.3.1.48). Catalysed by prostaglandin reductase 3: PTGR3 (140330932); prostaglandin reductase 2: PTGR2 (140342055), 140342083.
* (5Z,13E)-11alpha-Hydroxy-9,15-dioxoprost-5,13-dienoate => (5Z)-11alpha-Hydroxy-9,15-dioxoprostanoate. (5Z)-11alpha-Hydroxy-9,15-dioxoprostanoate + NADP+ <=> (5Z,13E)-11alpha-Hydroxy-9,15-dioxoprost-5,13-dienoate + NADPH + H+ (R04557, EC 1.3.1.48). Catalysed by prostaglandin reductase 3: PTGR3; prostaglandin reductase 2: PTGR2, 140342083.
* Prostaglandin E2 => Prostaglandin F2alpha. Prostaglandin F2alpha + NADP+ <=> Prostaglandin E2 + NADPH + H+ (R02581, EC 1.1.1.184, 1.1.1.189). Catalysed by carbonyl reductase 1: 140344862.
* Prostaglandin H2 <=> Prostaglandin I2 (R02267, EC 5.3.99.4). Catalysed by prostacyclin synthase: PTGIS (140325342).
* Prostaglandin H2 <=> Thromboxane A2 (R02268, EC 5.3.99.5). Catalysed by thromboxane-A synthase: TBXAS1 (140323148).
* Prostaglandin H2 => Prostaglandin F2alpha. Thioredoxin + Prostaglandin H2 <=> Thioredoxin disulfide + Prostaglandin F2alpha (R09506, EC 1.11.1.20). Catalysed by prostamide/prostaglandin F2alpha synthase: PRXL2B (140340840).
* Arachidonate => 5(S)-HPETE. Arachidonate + Oxygen <=> 5(S)-HPETE (R01595, EC 1.13.11.34). Catalysed by arachidonate 5-lipoxygenase: ALOX5 (140340153).
* 5(S)-HPETE => Leukotriene A4. 5(S)-HPETE <=> Leukotriene A4 + H2O (R03058, EC 1.13.11.34). Catalysed by arachidonate 5-lipoxygenase: ALOX5.
* Leukotriene A4 => Leukotriene B4. Leukotriene A4 + H2O <=> Leukotriene B4 (R03057, EC 3.3.2.6). Catalysed by leukotriene-A4 hydrolase: LTA4H (140323807).
* Leukotriene B4 => 12-Keto-leukotriene B4. Leukotriene B4 + NAD+ <=> 12-Keto-leukotriene B4 + H+ + NADH (R03863, EC 1.3.1.48). Catalysed by prostaglandin reductase 3: PTGR3; prostaglandin reductase 2: PTGR2, 140342083.
* Leukotriene B4 => 12-Keto-leukotriene B4. Leukotriene B4 + NADP+ <=> 12-Keto-leukotriene B4 + H+ + NADPH (R03864, EC 1.3.1.48). Catalysed by prostaglandin reductase 3: PTGR3; prostaglandin reductase 2: PTGR2, 140342083.
* Leukotriene A4 => Leukotriene C4. Leukotriene A4 + Glutathione <=> Leukotriene C4 (R03059, EC 4.4.1.20). Catalysed by leukotriene-C4 synthase: 140323491, LTC4S (140323495).
* Leukotriene C4 => Leukotriene D4. Leukotriene C4 + H2O <=> Leukotriene D4 + L-Glutamate (R09875, EC 3.4.19.14). Catalysed by gamma-glutamyltranspeptidase / glutathione hydrolase / leukotriene-C4 hydrolase: GGT1 (140333710), GGT5 (140333714).
* 12(S)-HPETE <=> Hepoxilin A3 (R07039, EC 5.4.4.7). Catalysed by hydroperoxy icosatetraenoate dehydratase/isomerase: 140344783.
* 12(S)-HPETE <=> Hepoxilin B3 (R07040, EC 5.4.4.7). Catalysed by hydroperoxy icosatetraenoate dehydratase/isomerase: 140344783.
* 12(S)-HPETE => 12-OxoETE. 12(S)-HPETE <=> 12-OxoETE + H2O (R13045, EC 4.2.1.152). Catalysed by hydroperoxy icosatetraenoate dehydratase/isomerase: 140344783.
* 12(R)-HPETE => 12-OxoETE. 12(R)-HPETE <=> 12-OxoETE + H2O (R13044, EC 4.2.1.152). Catalysed by hydroperoxy icosatetraenoate dehydratase/isomerase: 140344783.
* Arachidonate => 20-HETE. Arachidonate + [Reduced NADPH---hemoprotein reductase] + Oxygen <=> 20-HETE + [Oxidized NADPH---hemoprotein reductase] + H2O (R07041, EC 1.14.14.80). Catalysed by long-chain fatty acid omega-monooxygenase: CYP2U1 (140326783).
* Arachidonate => 19(S)-HETE. Arachidonate + [Reduced NADPH---hemoprotein reductase] + Oxygen <=> 19(S)-HETE + [Oxidized NADPH---hemoprotein reductase] + H2O (R07046, EC 1.14.14.80). Catalysed by long-chain fatty acid omega-monooxygenase: CYP2U1.
* 14,15-EET => 14,15-DHET. 14,15-EET + H2O <=> 14,15-DHET (R07108, EC 3.3.2.10). Catalysed by soluble epoxide hydrolase / lipid-phosphate phosphatase: EPHX2 (140327959).
* 11,12-EET => 11,12-DHET. 11,12-EET + H2O <=> 11,12-DHET (R07109, EC 3.3.2.10). Catalysed by soluble epoxide hydrolase / lipid-phosphate phosphatase: EPHX2.
* 8,9-EET => 8,9-DHET. 8,9-EET + H2O <=> 8,9-DHET (R07110, EC 3.3.2.10). Catalysed by soluble epoxide hydrolase / lipid-phosphate phosphatase: EPHX2.
* 5,6-EET => 5,6-DHET. 5,6-EET + H2O <=> 5,6-DHET (R07111, EC 3.3.2.10). Catalysed by soluble epoxide hydrolase / lipid-phosphate phosphatase: EPHX2.
